MapMan bin: Protein translocation > chloroplast > thylakoid membrane Sec1 translocation system > component SecA1
Species: Anthoceros agrestis
Database: MapMan bin assignment (PLAZA 5.0)
Identifier: 23.1.5.1
Parent bin: Protein translocation > chloroplast > thylakoid membrane Sec1 translocation system

Genes assigned to this bin (1):
- AagrBONN_evm.TU.Sc2ySwM_228.4155
